D-galactosamine and N-acetyl-D-galactosamine degradation in Enterocloster clostridioformis
Subsystem of YL32 (AGStecher/OMM12-Resource), a genome-scale metabolic model of Enterocloster clostridioformis. It holds 3 reactions and 5 genes.

1. N-Acetyl-D-glucosamine-6-phosphate amidohydrolase, EC 3.5.1.25, 3.5.1.80
   H2O + N-Acetyl-D-glucosamine 6-phosphate -> Acetate + D-Glucosamine phosphate  (cytosol)
   Genes: QQQ99665_1 or QQR03992_1

2. N-Acetyl-D-galactosamine 6-phosphate amidohydrolase, EC 3.5.1.25, 3.5.1.80
   H2O + N-Acetyl-D-galactosamine 6-phosphate <-> Acetate + D-Galactosamine 6-phosphate  (cytosol)
   Genes: QQQ99665_1 or QQR03992_1

3. ATP:D-tagatose-6-phosphate 1-phosphotransferase, EC 2.7.1.11
   ATP + D-Tagatose 6-phosphate -> H+ + ADP + D-Tagatose 1,6-biphosphate  (cytosol)
   Genes: QQQ98239_1 or QQR00102_1 or QQR02291_1